L-histidine degradation into L-glutamate in Casuarius casuarius

Class: Amino-acid degradation. Proteins placed by automatic annotation (unreviewed entries).

Sub-pathway: N-formimidoyl-L-glutamate from L-histidine
Step 3 of 3: imidazolonepropionase (EC 3.5.2.7). Genes: Amdhd1 (CASCAS_R06363, A0A7K8NA59)
  4-imidazolone-5-propanoate + H2O = N-formimidoyl-L-glutamate [RHEA:23660]

Not placed at a step:
Other members. Genes: Ftcd (CASCAS_R08966, A0A7K8NTH8)
